Tetrahydrofolate biosynthesis in Pseudoduganella rivuli

Class: Cofactor biosynthesis. Proteins placed by automatic annotation (unreviewed entries).

Sub-pathway: 7,8-dihydrofolate from 2-amino-4-hydroxy-6-hydroxymethyl-7,8-dihydropteridine diphosphate and 4-aminobenzoate
Step 2 of 2: tetrahydrofolate synthase (EC 6.3.2.17); dihydrofolate synthase (EC 6.3.2.12). Genes: folC (GJ700_25140, A0A7X2IS45)
  (6S)-5,6,7,8-tetrahydrofolyl-(gamma-L-Glu)(n) + L-glutamate + ATP = (6S)-5,6,7,8-tetrahydrofolyl-(gamma-L-Glu)(n+1) + ADP + phosphate + H(+) [RHEA:10580]
  7,8-dihydropteroate + L-glutamate + ATP = 7,8-dihydrofolate + ADP + phosphate + H(+) [RHEA:23584]
  (6R)-5,10-methylenetetrahydrofolyl-(gamma-L-Glu)(n) + L-glutamate + ATP = (6R)-5,10-methylenetetrahydrofolyl-(gamma-L-Glu)(n+1) + ADP + phosphate + H(+) [RHEA:51912]
  10-formyltetrahydrofolyl-(gamma-L-Glu)(n) + L-glutamate + ATP = 10-formyltetrahydrofolyl-(gamma-L-Glu)(n+1) + ADP + phosphate + H(+) [RHEA:51904]

Sub-pathway: 5,6,7,8-tetrahydrofolate from 7,8-dihydrofolate
Step 1 of 1: dihydrofolate reductase (EC 1.5.1.3). Genes: GJ700_23635 (A0A7X2ISJ7)
  (6S)-5,6,7,8-tetrahydrofolate + NADP(+) = 7,8-dihydrofolate + NADPH + H(+) [RHEA:15009]

Not placed at a step:
Other members. Genes: folK (GJ700_17265, A0A7X2IP65)
